# Ribosome - Nitrospira tepida
KEGG pathway nti03010
Organism: Nitrospira tepida (Prokaryotes > Bacteria > Nitrospirota > Nitrospira)
Derived from the reference map by orthology, which does not show that the pathway is active here.
Class: Genetic Information Processing > Translation

[Genes]
- DNFV4_00644: 30S ribosomal subunit protein S1 [K02945]
- DNFV4_02654: 30S ribosomal subunit protein S2 [K02967]
- DNFV4_01665: 30S ribosomal subunit protein S3 [K02982]
- DNFV4_01686: 30S ribosomal subunit protein S4 [K02986]
- DNFV4_01676: 30S ribosomal subunit protein S5 [K02988]
- DNFV4_01066: 30S ribosomal protein S6 [K02990]
- DNFV4_01655: 30S ribosomal subunit protein S7 [K02992]
- DNFV4_01673: 30S ribosomal subunit protein S8 [K02994]
- DNFV4_02657: 30S ribosomal subunit protein S9 [K02996]
- DNFV4_01658: 30S ribosomal subunit protein S10 [K02946]
- DNFV4_01685: 30S ribosomal subunit protein S11 [K02948]
- DNFV4_01654: 30S ribosomal subunit protein S12 [K02950]
- DNFV4_01684: 30S ribosomal subunit protein S13 [K02952]
- DNFV4_01672: 30S ribosomal protein S14 type Z [K02954]
- DNFV4_04117: 30S ribosomal subunit protein S15 [K02956]
- DNFV4_03169: 30S ribosomal protein S16 [K02959]
- DNFV4_01668: 30S ribosomal subunit protein S17 [K02961]
- DNFV4_01068: 30S ribosomal subunit protein S18 [K02963]
- DNFV4_01663: 30S ribosomal subunit protein S19 [K02965]
- DNFV4_04489: 30S ribosomal protein S20 [K02968]
- DNFV4_04154: 30S ribosomal protein S21 [K02970]
- DNFV4_01650: 50S ribosomal subunit protein L1 [K02863]
- DNFV4_01662: 50S ribosomal subunit protein L2 [K02886]
- DNFV4_01659: 50S ribosomal subunit protein L3 [K02906]
- DNFV4_01660: 50S ribosomal protein L4 [K02926]
- DNFV4_01671: 50S ribosomal protein L5 [K02931]
- DNFV4_01674: 50S ribosomal subunit protein L6 [K02933]
- DNFV4_00305: 50S ribosomal protein L9 [K02939]
- DNFV4_01651: 50S ribosomal protein L7/L12 / 50S ribosomal protein L10 [K02864]
- DNFV4_01649: 50S ribosomal subunit protein L11 [K02867]
- DNFV4_02658: 50S ribosomal subunit protein L13 [K02871]
- DNFV4_01669: 50S ribosomal subunit protein L14 [K02874]
- DNFV4_01678: 50S ribosomal subunit protein L15 [K02876]
- DNFV4_01666: 50S ribosomal subunit protein L16 [K02878]
- DNFV4_01688: 50S ribosomal subunit protein L17 [K02879]
- DNFV4_01675: 50S ribosomal subunit protein L18 [K02881]
- DNFV4_03166: 50S ribosomal subunit protein L19 [K02884]
- DNFV4_00616: 50S ribosomal subunit protein L20 [K02887]
- DNFV4_01377: 50S ribosomal subunit protein L21 [K02888]
- DNFV4_01664: 50S ribosomal subunit protein L22 [K02890]
- DNFV4_01661: 50S ribosomal subunit protein L23 [K02892]
- DNFV4_01670: 50S ribosomal subunit protein L24 [K02895]
- DNFV4_01050: LSU ribosomal protein L25p [K02897]
- DNFV4_01376: 50S ribosomal subunit protein L27 [K02899]
- DNFV4_02868: 50S ribosomal protein L28 [K02902]
- DNFV4_01667: 50S ribosomal subunit protein L29 [K02904]
- DNFV4_01677: 50S ribosomal protein L30 [K02907]
- DNFV4_01271: 50S ribosomal subunit protein L31 [K02909]
- DNFV4_01070: 50S ribosomal protein L32 [K02911]
- rpmG (DNFV4_01645): 50S ribosomal protein L33 [K02913]
- rpmH (DNFV4_00562): 50S ribosomal protein L34 [K02914]
- DNFV4_00617: 50S ribosomal subunit protein L35 [K02916]
- rpmJ (DNFV4_01683): 50S ribosomal protein L36 [K02919]
